Organism: Stenomitos frigidus ULC18. Proteins placed by automatic annotation (unreviewed entries).

Sub-pathway: GMP from XMP (L-Gln route)
Step 1 of 1: GMP synthase (glutamine-hydrolyzing) (EC 6.3.5.2). Genes: guaA (C7B82_10315, A0A2T1EAZ8)
  XMP + L-glutamine + ATP + H2O = GMP + L-glutamate + AMP + diphosphate + 2 H(+) [RHEA:11680]

Pathway: GMP biosynthesis (purine metabolism) in Stenomitos frigidus ULC18.
